Organism: Flavobacterium akiainvivens. Proteins placed by automatic annotation (unreviewed entries).

Sub-pathway: L-leucine from 3-methyl-2-oxobutanoate
Step 2 of 4: 3-isopropylmalate dehydratase (EC 4.2.1.33). Genes: AM493_01680 (A0A0M8MAZ5), leuC (AM493_01685, A0A0M9VJV3)
  (2R,3S)-3-isopropylmalate = (2S)-2-isopropylmalate [RHEA:32287]
Step 3 of 4: 3-isopropylmalate dehydrogenase (EC 1.1.1.85). Genes: AM493_01675 (A0A0M8M7C4)
  (2R,3S)-3-isopropylmalate + NAD(+) = 4-methyl-2-oxopentanoate + CO2 + NADH [RHEA:32271]
Step 4 of 4: branched-chain-amino-acid transaminase (EC 2.6.1.42). Genes: AM493_19070 (A0A0M8MDH9), ilvE (AM493_09620, A0A0M8MHD2), ilvE (AM493_01670, A0A0M9VGV8)
  L-valine + 2-oxoglutarate = 3-methyl-2-oxobutanoate + L-glutamate [RHEA:24813]
  L-leucine + 2-oxoglutarate = 4-methyl-2-oxopentanoate + L-glutamate [RHEA:18321]
  L-isoleucine + 2-oxoglutarate = (S)-3-methyl-2-oxopentanoate + L-glutamate [RHEA:24801]

Pathway: L-leucine biosynthesis (amino-acid biosynthesis) in Flavobacterium akiainvivens.
